Phospholipid metabolism in Pseudonocardia asaccharolytica DSM 44247 = NBRC 16224

Class: Lipid metabolism. Proteins placed by automatic annotation (unreviewed entries).

Other members. Genes: pgsA (PA7_23640, A0A511D1G8), pgsA (PA7_45520, A0A511D7D0)
